A KEGG organism pathway
Organism: Equus caballus (horse) (Eukaryotes > Animals > Mammals > Perissodactyla)
Genes are placed on KEGG's reference pathway by orthology. The organism may not use every step.

## Interactions and regulation (reference wiring, genes placed by orthology)
- PDGFRA activates PIK3CD group (PIK3CD, PIK3CA, PIK3CB, PIK3R3, PIK3R1, PIK3R2) and GRB2.
- GRB2 activates SOS1/SOS2.
- SOS1/SOS2 activates HRAS group (HRAS, KRAS, NRAS, 100051785 [KRAS]).
- HRAS group activates RAF1.
- RAF1 activates MAP2K1/MAP2K2 by phosphorylation.
- MAP2K1/MAP2K2 activates MAPK1/MAPK3 by phosphorylation.
- MAPK1/MAPK3 activates ELK1 and SP1.
- PIK3CD group activates Phosphatidylinositol-3,4,5-trisphosphate.
- Phosphatidylinositol-3,4,5-trisphosphate activates AKT2/AKT3/AKT1.
- AKT2/AKT3/AKT1 activates IKBKG/CHUK/IKBKB by phosphorylation.
- AKT2/AKT3/AKT1 inhibits the complex of TSC2 + TSC1.
- The complex of TSC2 + TSC1 inhibits RHEB.
- RHEB activates MTOR.
- MTOR inhibits EIF4EBP1 by phosphorylation.
- MTOR activates RPS6KB2/RPS6KB1 by phosphorylation.
- IKBKG/CHUK/IKBKB indirectly activates NFKB1/RELA.
- EGFR activates GRB2.
- EGFR indirectly activates PIK3CD group.
- TNF activates TNFRSF1A.
- TNFRSF1A activates the complex of RIPK1 + TRADD + TRAF5 + TRAF2.
- The complex of RIPK1 + TRADD + TRAF5 + TRAF2 activates CHUK/IKBKB/IKBKG.
- CHUK/IKBKB/IKBKG phosphorylates NFKBIA.
- NFKBIA dissociates from NFKB1/RELA.
- NFKB1/RELA induces expression of CCL2, CCL5, CXCL8 and IL6.
- The complex of ITGAV + ITGB3 activates SRC.
- SRC activates RAC1/RAC2/RAC3.
- RAC1/RAC2/RAC3 inhibits RHOA.
- CGAS activates Cyclic GMP-AMP.
- Cyclic GMP-AMP activates STING1.
- STING1 activates TBK1.
- TBK1 activates IRF3 by phosphorylation.
- IRF3 induces expression of IFNA1 group (IFNA1, IFND1, IFND2, LOC100064468, LOC100064551, LOC100052921, IFN-ALPHA2, LOC100629951, LOC100053110, LOC100053210, LOC100064612, LOC100629885) and IFNB1/LOC100052658/LOC100147174.
- IL1B/LOC111768185 activates IL1R1.
- IL1R1 indirectly activates CHUK/IKBKB/IKBKG.
- GNB1 group (GNB1, GNB2, GNB3, GNB4, GNB5, GNG2, GNG3, GNG4, GNG5, GNG7, GNG8, GNG10, GNG11, GNG14, GNG12, GNG13, GNGT1, GNGT2) activates PIK3CD group.
- AKT2/AKT3/AKT1 activates CHUK/IKBKB/IKBKG by phosphorylation.
- GNAQ/GNA11 activates PLCB2 group (PLCB2, PLCB1, PLCB3, PLCB4).
- PLCB2 group activates D-myo-Inositol 1,4,5-trisphosphate and Diacylglycerol.
- D-myo-Inositol 1,4,5-trisphosphate activates ITPR1/ITPR2/ITPR3.
- Calcium cation activates CALML5 group (CALML5, CALM1, CALM3, CALM2, CALML6, CALML4, 100070422 [CALM]).
- CALML5 group binds PPP3CC group (PPP3CC, PPP3CA, PPP3CB, PPP3R1, PPP3R2).
- PPP3CC group activates NFATC1 group (NFATC1, NFATC2, NFATC3, NFATC4) by dephosphorylation.
- NFATC1 group induces expression of CXCL8 and PTGS2.
- PTGS2 indirectly activates Prostaglandin E2.
- Prostaglandin E2 activates PTGER1 group (PTGER1, PTGER2, PTGER3, PTGER4, 111769596 [PTGER2]).
- PTGER1 group activates GNAS/100050675 [GNAS], GNAI1 group (GNAI1, GNAI2, GNAI3, GNAO1) and GNB1 group.
- PIK3CD group indirectly activates AKT2/AKT3/AKT1.
- AKT2/AKT3/AKT1 inhibits GSK3B.
- GSK3B inhibits CTNNB1.
- CTNNB1 induces expression of CCND1 and MYC.
- GNAI1 group inhibits ADCY1 group (ADCY1, ADCY2, ADCY3, ADCY4, ADCY5, ADCY6, ADCY7, ADCY8, ADCY9).
- ADCY1 group indirectly activates PRKACB/PRKACA.
- PRKACB/PRKACA indirectly activates CTNNB1.
- GNAS/100050675 [GNAS] activates ADCY1 group.
- GNA12/GNA13 activates ARHGEF1 group (ARHGEF1, ARHGEF11, ARHGEF12, AKAP13).
- ARHGEF1 group activates RHOA.
- RHOA activates ROCK1/ROCK2.
- ROCK1/ROCK2 activates CTNNB1.
- IL6 activates IL6R.
- IL6R activates JAK1.
- JAK1 activates STAT3.
- STAT3 induces expression of CCND1, PTGS2 and VEGFA.
- GNB1 group activates PLCB2 group.
- GNB1 group indirectly activates RHOA.
- RHOA indirectly activates MAP2K6.
- MAP2K6 activates MAPK11 group (MAPK11, MAPK12, MAPK14, MAPK13).
- MAPK11 group indirectly activates CREB1 group (CREB1, ATF2, ATF4, CREB3L4, CREB3L2, CREB3L1, CREB3, CREB3L3, CREB5, ATF6B).
- CXCL12 activates CXCR4.
- CXCR4 activates GNB1 group.
- PRKACB/PRKACA activates CREB1 group.
- Calcium cation activates PRKCA/PRKCB/PRKCG.
- PRKCA/PRKCB/PRKCG indirectly activates PTK2B.
- PTK2B activates the complex of PTK2 + CRK/CRKL + BCAR1 + PXN.
- IL10RA/IL10RB activates JAK1.
- The complex of TAP1/TAP2 + TAPBP binds the complex of PDIA3 + CALR/CALR4.
- The complex of PDIA3 + CALR/CALR4 binds MHCB3 group (MHCB3, EQMHCB2, EQMCE1, MHCX1, EQMHCC1, 100056062 [MHC1], 100054114 [MHC1], 100051657 [MHC1], 100057920 [MHC1], 100056182 [MHC1], 100049798 [MHC1], 100050473 [MHC1], 100050706 [MHC1], 100053918 [MHC1], 100054397 [MHC1], 100054448 [MHC1], 100056309 [MHC1], 100056099 [MHC1], 100056231 [MHC1], 100059994 [MHC1], 100060096 [MHC1]).
- MHCB3 group binds B2M.
- 100146270 [CDKN2A] inhibits MDM2.
- MDM2 inhibits TP53.
- TP53 induces expression of CDKN1A.
- CDKN1A inhibits the complex of CDK4/CDK6 + CCND1.
- The complex of CDK4/CDK6 + CCND1 phosphorylates RB1.
- RB1 dissociates from E2F1/E2F2/E2F3.
- CCL5 activates CCR1/CCR3/CCR5.
- 100146270 [CDKN2A] inhibits the complex of CDK4/CDK6 + CCND1.
- TNFRSF1A binds TRADD.
- TRADD activates FADD.
- FADD activates CASP8.
- CASP8 activates BID and CASP3.
- BID activates BAX and BAK1.
- BAK1 activates CYCS/CYCT.
- CYCS/CYCT activates CASP9.
- CASP9 activates CASP3.
- BAX activates CYCS/CYCT.
- FASLG activates FAS.
- FAS activates FADD.

## Genes
- PDGFRA (100059815): platelet-derived growth factor receptor alpha [K04363; EC 2.7.10.1]
- PIK3CD (100051623): phosphatidylinositol 4,5-bisphosphate 3-kinase catalytic subunit delta isoform isoform X1 [K00922; EC 2.7.1.153]
- PIK3CA (100058141): phosphatidylinositol 4,5-bisphosphate 3-kinase catalytic subunit alpha isoform isoform X1 [K00922; EC 2.7.1.153]
- PIK3CB (100051753): phosphatidylinositol 4,5-bisphosphate 3-kinase catalytic subunit beta isoform [K00922; EC 2.7.1.153]
- PIK3R3 (100052122): phosphatidylinositol 3-kinase regulatory subunit gamma isoform X1 [K02649]
- PIK3R1 (100050227): phosphatidylinositol 3-kinase regulatory subunit alpha isoform X3 [K02649]
- PIK3R2 (100146348): phosphatidylinositol 3-kinase regulatory subunit beta [K02649]
- AKT2 (100064671): RAC-beta serine/threonine-protein kinase [K04456; EC 2.7.11.1]
- AKT3 (100054961): RAC-gamma serine/threonine-protein kinase isoform X1 [K04456; EC 2.7.11.1]
- AKT1 (100061130): RAC-alpha serine/threonine-protein kinase isoform X1 [K04456; EC 2.7.11.1]
- TSC1 (100066615): hamartin isoform X1 [K07206]
- TSC2 (100065679): tuberin isoform X2 [K07207]
- RHEB (100064440): GTP-binding protein Rheb [K07208]
- MTOR (100051341): serine/threonine-protein kinase mTOR isoform X3 [K07203; EC 2.7.11.1]
- EIF4EBP1 (100057875): eukaryotic translation initiation factor 4E-binding protein 1 [K07205]
- RPS6KB2 (100053005): ribosomal protein S6 kinase beta-2 [K04688; EC 2.7.11.1]
- RPS6KB1 (100057481): ribosomal protein S6 kinase beta-1 isoform X1 [K04688; EC 2.7.11.1]
- CHUK (100070393): inhibitor of nuclear factor kappa-B kinase subunit alpha isoform X1 [K04467; EC 2.7.11.10]
- IKBKB (100050167): inhibitor of nuclear factor kappa-B kinase subunit beta isoform X1 [K07209; EC 2.7.11.10]
- IKBKG (100058432): NF-kappa-B essential modulator [K07210]
- NFKB1 (100067894): nuclear factor NF-kappa-B p105 subunit isoform X4 [K02580]
- RELA (100057483): transcription factor p65 [K04735]
- EGFR (100067755): epidermal growth factor receptor isoform X1 [K04361; EC 2.7.10.1]
- GRB2 (100051866): growth factor receptor-bound protein 2 [K04364]
- SOS1 (100053889): son of sevenless homolog 1 isoform X1 [K03099]
- SOS2 (100066282): son of sevenless homolog 2 isoform X1 [K03099]
- HRAS (100055481): GTPase HRas isoform X1 [K02833]
- KRAS (100064473): GTPase KRas isoform X1 [K07827]
- 100051785: LOW QUALITY PROTEIN: GTPase KRas-like [K07827]
- NRAS (100059469): GTPase NRas [K07828]
- RAF1 (100051110): RAF proto-oncogene serine/threonine-protein kinase isoform X1 [K04366; EC 2.7.11.1]
- MAP2K1 (100065996): dual specificity mitogen-activated protein kinase kinase 1 isoform X2 [K04368; EC 2.7.12.2]
- MAP2K2 (100063190): dual specificity mitogen-activated protein kinase kinase 2 [K04369; EC 2.7.12.2]
- MAPK1 (100057701): mitogen-activated protein kinase 1 isoform X2 [K04371; EC 2.7.11.24]
- MAPK3 (100066173): mitogen-activated protein kinase 3 [K04371; EC 2.7.11.24]
- ELK1 (100051388): ETS domain-containing protein Elk-1 [K04375]
- SP1 (100629527): transcription factor Sp1 [K04684]
- ITGAV (100068706): integrin alpha-V isoform X1 [K06487]
- ITGB3 (100009709): integrin beta-3 precursor [K06493]
- SRC (100069870): proto-oncogene tyrosine-protein kinase Src isoform X1 [K05704; EC 2.7.10.2]
- RAC1 (100061732): ras-related C3 botulinum toxin substrate 1 isoform X1 [K04392]
- RAC2 (100054701): ras-related C3 botulinum toxin substrate 2 isoform X2 [K07860]
- RAC3 (100054738): ras-related C3 botulinum toxin substrate 3 isoform X1 [K07861]
- RHOA (100053343): transforming protein RhoA [K04513]
- CGAS (100067982): cyclic GMP-AMP synthase [K17834; EC 2.7.7.86]
- STING1 (100062046): stimulator of interferon genes protein isoform X2 [K12654]
- TBK1 (100051650): serine/threonine-protein kinase TBK1 [K05410; EC 2.7.11.10]
- IRF3 (100055868): interferon regulatory factor 3 isoform X2 [K05411]
- LOC100064468 (100064468): interferon alpha-2-like [K05414]
- LOC100064551 (100064551): interferon alpha-2-like [K05414]
- LOC100052921 (100052921): interferon alpha-4 precursor [K05414]
- IFN-ALPHA2 (100052818): interferon alpha-2 precursor [K05414]
- LOC100629951 (100629951): interferon alpha-1 [K05414]
- LOC100053110 (100053110): interferon alpha-4 [K05414]
- IFNA1 (100053022): interferon alpha-1 precursor [K05414]
- LOC100053210 (100053210): interferon alpha-2-like [K05414]
- LOC100064612 (100064612): interferon alpha-2-like [K05414]
- IFND1 (100064731): interferon delta 1 precursor [K05414]
- IFND2 (100064975): interferon-delta 2 precursor [K05414]
- LOC100629885 (100629885): interferon alpha-2-like [K05414]
- IFNB1 (100052545): interferon beta precursor [K05415]
- LOC100052658 (100052658): interferon beta-like [K05415]
- LOC100147174 (100147174): interferon beta [K05415]
- TNF (100033834): tumor necrosis factor [K03156]
- TNFRSF1A (100059548): tumor necrosis factor receptor superfamily member 1A [K03158]
- RIPK1 (100058015): receptor-interacting serine/threonine-protein kinase 1 isoform X1 [K02861; EC 2.7.11.1]
- TRADD (100065824): tumor necrosis factor receptor type 1-associated DEATH domain protein isoform X1 [K03171]
- TRAF5 (100055119): TNF receptor-associated factor 5 [K09849]
- TRAF2 (100068006): TNF receptor-associated factor 2 isoform X1 [K03173; EC 2.3.2.27]
- IL1B (100034237): interleukin-1 beta [K04519]
- IL1B (100052414): interleukin-1 beta [K04519]
- LOC111768185 (111768185): interleukin-1 beta-like [K04519]
- IL1R1 (100009699): interleukin-1 receptor type 1 precursor [K04386]
- NFKBIA (100058000): NF-kappa-B inhibitor alpha [K04734]
- CCL2 (100034136): C-C motif chemokine 2 precursor [K14624]
- CCL5 (100033925): C-C motif chemokine 5 precursor [K12499]
- CXCL8 (100037400): interleukin-8 precursor [K10030]
- IL6 (100034196): interleukin-6 precursor [K05405]
- GNB1 (100061395): guanine nucleotide-binding protein G(I)/G(S)/G(T) subunit beta-1 [K04536]
- GNB2 (100067486): guanine nucleotide-binding protein G(I)/G(S)/G(T) subunit beta-2 [K04537]
- GNB3 (100052560): guanine nucleotide-binding protein G(I)/G(S)/G(T) subunit beta-3 isoform X2 [K07825]
- GNB4 (100058274): guanine nucleotide-binding protein subunit beta-4 [K04538]
- GNB5 (100146498): guanine nucleotide-binding protein subunit beta-5 [K04539]
- GNG2 (100630067): guanine nucleotide-binding protein G(I)/G(S)/G(O) subunit gamma-2 [K07826]
- GNG3 (100063795): guanine nucleotide-binding protein G(I)/G(S)/G(O) subunit gamma-3 [K04540]
- GNG4 (100058605): guanine nucleotide-binding protein G(I)/G(S)/G(O) subunit gamma-4 [K04541]
- GNG5 (100064813): guanine nucleotide-binding protein G(I)/G(S)/G(O) subunit gamma-5 [K04542]
- GNG7 (100059736): guanine nucleotide-binding protein G(I)/G(S)/G(O) subunit gamma-7 [K04543]
- GNG8 (106782014): guanine nucleotide-binding protein G(I)/G(S)/G(O) subunit gamma-8 [K04544]
- GNG10 (100630493): guanine nucleotide-binding protein G(I)/G(S)/G(O) subunit gamma-10 [K04545]
- GNG11 (100051499): guanine nucleotide-binding protein G(I)/G(S)/G(O) subunit gamma-11 [K04546]
- GNG14 (100063518): putative guanine nucleotide-binding protein G(I)/G(S)/G(O) subunit gamma-14 [K04347]
- GNG12 (100630574): guanine nucleotide-binding protein G(I)/G(S)/G(O) subunit gamma-12 [K04347]
- GNG13 (100065327): guanine nucleotide-binding protein G(I)/G(S)/G(O) subunit gamma-13 [K04547]
- GNGT1 (100051430): guanine nucleotide-binding protein G(T) subunit gamma-T1 [K04548]
- GNGT2 (100069660): guanine nucleotide-binding protein G(I)/G(S)/G(O) subunit gamma-T2 isoform X2 [K04549]
- GNAQ (100063136): guanine nucleotide-binding protein G(q) subunit alpha isoform X1 [K04634]
- GNA11 (100067327): guanine nucleotide-binding protein subunit alpha-11 [K04635]
- PLCB2 (100057315): 1-phosphatidylinositol 4,5-bisphosphate phosphodiesterase beta-2 isoform X1 [K05858; EC 3.1.4.11]
- PLCB1 (100051558): 1-phosphatidylinositol 4,5-bisphosphate phosphodiesterase beta-1 isoform X1 [K05858; EC 3.1.4.11]
- PLCB3 (100055407): 1-phosphatidylinositol 4,5-bisphosphate phosphodiesterase beta-3 [K05858; EC 3.1.4.11]
- PLCB4 (100051485): 1-phosphatidylinositol 4,5-bisphosphate phosphodiesterase beta-4 isoform X1 [K05858; EC 3.1.4.11]
- ITPR1 (100052808): inositol 1,4,5-trisphosphate receptor type 1 isoform X1 [K04958]
- ITPR2 (100064557): inositol 1,4,5-trisphosphate receptor type 2 isoform X1 [K04959]
- ITPR3 (100053019): inositol 1,4,5-trisphosphate receptor type 3 isoform X1 [K04960]
- CALML5 (100057133): calmodulin-like protein 5 [K02183]
- CALM1 (100062752): calmodulin-1 [K02183]
- 100070422: calmodulin-like protein 3 [K02183]
- CALM3 (100071150): calmodulin-3 [K02183]
- CALM2 (100629145): calmodulin-2 [K02183]
- CALML6 (100064482): LOW QUALITY PROTEIN: calmodulin-like protein 6 [K02183]
- CALML4 (100052798): calmodulin-like protein 4 isoform X2 [K02183]
- PPP3CC (100057357): serine/threonine-protein phosphatase 2B catalytic subunit gamma isoform isoform X1 [K04348; EC 3.1.3.16]
- PPP3CA (100067434): serine/threonine-protein phosphatase 2B catalytic subunit alpha isoform isoform X4 [K04348; EC 3.1.3.16]
- PPP3CB (100072862): serine/threonine-protein phosphatase 2B catalytic subunit beta isoform isoform X1 [K04348; EC 3.1.3.16]
- PPP3R1 (100061874): calcineurin subunit B type 1 [K06268]
- PPP3R2 (102148270): calcineurin subunit B type 2 [K06268]
- NFATC1 (100065378): nuclear factor of activated T-cells, cytoplasmic 1 isoform X1 [K04446]
- NFATC2 (100052657): nuclear factor of activated T-cells, cytoplasmic 2 isoform X4 [K17332]
- NFATC3 (100053856): nuclear factor of activated T-cells, cytoplasmic 3 isoform X1 [K17333]
- NFATC4 (100054213): nuclear factor of activated T-cells, cytoplasmic 4 isoform X1 [K17334]
- PTGS2 (791253): prostaglandin G/H synthase 2 precursor [K11987; EC 1.14.99.1]
- GNAI1 (100055673): guanine nucleotide-binding protein G(i) subunit alpha-1 [K04630]
- GNAI2 (100062085): guanine nucleotide-binding protein G(i) subunit alpha-2 [K04630]
- GNAI3 (100058238): guanine nucleotide-binding protein G(k) subunit alpha [K04630]
- GNAO1 (100051282): guanine nucleotide-binding protein G(o) subunit alpha isoform X1 [K04534]
- ADCY1 (100065563): adenylate cyclase type 1 [K08041; EC 4.6.1.1]
- ADCY2 (100071337): adenylate cyclase type 2 isoform X1 [K08042; EC 4.6.1.1]
- ADCY3 (100055961): adenylate cyclase type 3 [K08043; EC 4.6.1.1]
- ADCY4 (100054305): adenylate cyclase type 4 isoform X1 [K08044; EC 4.6.1.1]
- ADCY5 (100070498): adenylate cyclase type 5 [K08045; EC 4.6.1.1]
- ADCY6 (100051295): adenylate cyclase type 6 isoform X2 [K08046; EC 4.6.1.1]
- ADCY7 (100058891): adenylate cyclase type 7 isoform X1 [K08047; EC 4.6.1.1]
- ADCY8 (100057796): adenylate cyclase type 8 isoform X1 [K08048; EC 4.6.1.1]
- ADCY9 (100066046): adenylate cyclase type 9 [K08049; EC 4.6.1.1]
- PRKACB (100052828): cAMP-dependent protein kinase catalytic subunit beta isoform X1 [K04345; EC 2.7.11.11]
- PRKACA (100064302): cAMP-dependent protein kinase catalytic subunit alpha isoform X3 [K04345; EC 2.7.11.11]
- CCL3 (100057909): C-C motif chemokine 3 precursor [K05408]
- CCL4 (100057859): C-C motif chemokine 4 [K12964]
- CX3CL1 (102150350): fractalkine isoform X1 [K05508]
- GNA12 (100060005): guanine nucleotide-binding protein subunit alpha-12 [K04346]
- GNA13 (100062972): guanine nucleotide-binding protein subunit alpha-13 [K04639]
- ARHGEF1 (102150569): rho guanine nucleotide exchange factor 1 isoform X1 [K12330]
- ARHGEF11 (100064689): rho guanine nucleotide exchange factor 11 isoform X2 [K12331]
- ARHGEF12 (100071503): rho guanine nucleotide exchange factor 12 isoform X2 [K07532]
- AKAP13 (100070242): A-kinase anchor protein 13 isoform X1 [K16529]
- ROCK1 (100034056): rho-associated protein kinase 1 [K04514; EC 2.7.11.39]
- ROCK2 (100072339): rho-associated protein kinase 2 isoform X1 [K17388; EC 2.7.11.39]
- CTNNB1 (100055241): catenin beta-1 [K02105]
- PTGER1 (111774267): prostaglandin E2 receptor EP1 subtype isoform X1 [K04258]
- PTGER2 (100067279): prostaglandin E2 receptor EP2 subtype [K04259]
- 111769596: LOW QUALITY PROTEIN: prostaglandin E2 receptor EP2 subtype-like [K04259]
- PTGER3 (100053557): prostaglandin E2 receptor EP3 subtype isoform X3 [K04260]
- PTGER4 (100053208): prostaglandin E2 receptor EP4 subtype [K04261]
- GNAS (100056464): guanine nucleotide-binding protein G(s) subunit alpha isoform X1 [K04632]
- 100050675: neuroendocrine secretory protein 55 [K04632]
- GSK3B (100061033): glycogen synthase kinase-3 beta isoform X6 [K03083; EC 2.7.11.26]
- CCND1 (102149114): G1/S-specific cyclin-D1 [K04503]
- MYC (100068097): myc proto-oncogene protein [K04377]
- IL6R (102148787): interleukin-6 receptor subunit alpha isoform X2 [K05055]
- JAK1 (100054008): tyrosine-protein kinase JAK1 isoform X1 [K11217; EC 2.7.10.2]
- STAT3 (100034011): signal transducer and activator of transcription 3 [K04692]
- VEGFA (100033839): vascular endothelial growth factor A precursor [K05448]
- MAP2K6 (100053056): dual specificity mitogen-activated protein kinase kinase 6 isoform X1 [K04433; EC 2.7.12.2]
- MAPK11 (100056278): mitogen-activated protein kinase 11 isoform X1 [K04441; EC 2.7.11.24]
- MAPK12 (100056239): mitogen-activated protein kinase 12 [K04441; EC 2.7.11.24]
- MAPK14 (100063532): mitogen-activated protein kinase 14 isoform X1 [K04441; EC 2.7.11.24]
- MAPK13 (106782258): mitogen-activated protein kinase 13 [K04441; EC 2.7.11.24]
- CREB1 (100066388): cyclic AMP-responsive element-binding protein 1 [K05870]
- ATF2 (100053304): cyclic AMP-dependent transcription factor ATF-2 isoform X1 [K04450]
- ATF4 (100070334): cyclic AMP-dependent transcription factor ATF-4 [K04374]
- CREB3L4 (100062307): cyclic AMP-responsive element-binding protein 3-like protein 4 isoform X1 [K09048]
- CREB3L2 (100064828): cyclic AMP-responsive element-binding protein 3-like protein 2 [K09048]
- CREB3L1 (100057002): cyclic AMP-responsive element-binding protein 3-like protein 1 isoform X1 [K09048]
- CREB3 (100067794): LOW QUALITY PROTEIN: cyclic AMP-responsive element-binding protein 3 [K09048]
- CREB3L3 (100063153): cyclic AMP-responsive element-binding protein 3-like protein 3 [K09048]
- CREB5 (100054803): cyclic AMP-responsive element-binding protein 5 isoform X1 [K09047]
- ATF6B (100059348): cyclic AMP-dependent transcription factor ATF-6 beta isoform X1 [K09049]
- CXCL12 (100049872): stromal cell-derived factor 1 isoform X1 [K10031]
- CXCR4 (100050974): C-X-C chemokine receptor type 4 [K04189]
- PRKCA (100063318): protein kinase C alpha type isoform X1 [K02677; EC 2.7.11.13]
- PRKCB (100069215): protein kinase C beta type isoform X1 [K19662; EC 2.7.11.13]
- PRKCG (100062549): protein kinase C gamma type [K19663; EC 2.7.11.13]
- PTK2B (100054547): protein-tyrosine kinase 2-beta isoform X1 [K05871; EC 2.7.10.2]
- PTK2 (100058245): focal adhesion kinase 1 isoform X12 [K05725; EC 2.7.10.2]
- BCAR1 (100068908): breast cancer anti-estrogen resistance protein 1 isoform X1 [K05726]
- CRK (100072356): adapter molecule crk isoform X1 [K04438]
- CRKL (100050855): crk-like protein [K04438]
- PXN (100053811): paxillin isoform X1 [K05760]
- IL10RA (100071172): interleukin-10 receptor subunit alpha isoform X1 [K05134]
- IL10RB (100052549): interleukin-10 receptor subunit beta isoform X1 [K05135]
- CXCR2 (100055552): C-X-C chemokine receptor type 2 isoform X1 [K05050]
- CCR1 (100065466): C-C chemokine receptor type 1 [K04176]
- CCR3 (100065437): C-C chemokine receptor type 3 [K04178]
- CCR5 (100048935): C-C chemokine receptor type 5 [K04180]
- TAP1 (100060845): antigen peptide transporter 1 [K05653; EC 7.4.2.14]
- TAP2 (100052423): antigen peptide transporter 2 [K05654; EC 7.4.2.14]
- TAPBP (100061515): tapasin [K08058]
- PDIA3 (100056198): protein disulfide-isomerase A3 [K08056; EC 5.3.4.1]
- CALR (100064107): calreticulin [K08057]
- CALR4 (100062428): calreticulin [K08057]
- MHCB3 (100034212): MHC class I heavy chain precursor [K06751]
- 100056062: MHC class I antigen 9.2 precursor [K06751]
- EQMHCB2 (100034210): MHC class I heavy chain precursor [K06751]
- 100054114: HLA class I histocompatibility antigen, alpha chain G isoform X1 [K06751]
- 100051657: 7-51 putative nonclassical MHC class I antigen precursor [K06751]
- 100057920: HLA class I histocompatibility antigen, Cw-12 alpha chain isoform X2 [K06751]
- EQMCE1 (100050550): MHC class I antigen 3.7 precursor [K06751]
- 100056182: HLA class I histocompatibility antigen, B-40 alpha chain isoform X1 [K06751]
- MHCX1 (100056391): MHC class I antigen 3.5 precursor [K06751]
- EQMHCC1 (100034211): MHC class I heavy chain precursor [K06751]
- 100049798: class I histocompatibility antigen, Gogo-OKO alpha chain isoform X12 [K06751]
- 100050473: class I histocompatibility antigen, Gogo-B*0103 alpha chain isoform X1 [K06751]
- 100050706: saoe class I histocompatibility antigen, A alpha chain isoform X1 [K06751]
- 100053918: HLA class I histocompatibility antigen, B-46 alpha chain isoform X2 [K06751]
- 100054397: saoe class I histocompatibility antigen, A alpha chain [K06751]
- 100054448: HLA class I histocompatibility antigen, alpha chain G isoform X3 [K06751]
- 100056309: HLA class I histocompatibility antigen, B-15 alpha chain-like [K06751]
- 100056099: HLA class I histocompatibility antigen, alpha chain G isoform X1 [K06751]
- 100056231: saoe class I histocompatibility antigen, A alpha chain-like [K06751]
- 100059994: HLA class I histocompatibility antigen, B-15 alpha chain isoform X1 [K06751]
- 100060096: H-2 class I histocompatibility antigen, Q9 alpha chain-like [K06751]
- B2M (100034203): beta-2-microglobulin precursor [K08055]
- 100146270: cyclin-dependent kinase inhibitor 2A [K06621]
- MDM2 (100052084): E3 ubiquitin-protein ligase Mdm2 isoform X1 [K06643; EC 2.3.2.27]
- TP53 (100062044): cellular tumor antigen p53 [K04451]
- CDKN1A (100064022): cyclin-dependent kinase inhibitor 1 [K06625]
- CDK4 (100051005): cyclin-dependent kinase 4 isoform X2 [K02089; EC 2.7.11.22]
- CDK6 (100061625): cyclin-dependent kinase 6 isoform X1 [K02091; EC 2.7.11.22]
- RB1 (100057080): retinoblastoma-associated protein isoform X1 [K06618]
- E2F1 (100069192): transcription factor E2F1 [K17454]
- E2F2 (100057866): transcription factor E2F2 isoform X2 [K09389]
- E2F3 (100052248): transcription factor E2F3 isoform X1 [K06620]
- FASLG (100052326): tumor necrosis factor ligand superfamily member 6 [K04389]
- FAS (100071639): tumor necrosis factor receptor superfamily member 6 isoform X1 [K04390]
- FADD (100061802): FAS-associated death domain protein [K02373]
- CASP8 (100066502): caspase-8 [K04398; EC 3.4.22.61]
- BID (100054988): BH3-interacting domain death agonist [K04726]
- BAX (100054674): apoptosis regulator BAX isoform X1 [K02159]
- BAK1 (100061755): bcl-2 homologous antagonist/killer [K14021]
- CYCS (100053958): cytochrome c [K08738]
- CYCT (111768755): cytochrome c [K08738]
- CASP9 (100054331): caspase-9 [K04399; EC 3.4.22.62]
- CASP3 (100034083): caspase-3 [K02187; EC 3.4.22.56]

## Compounds on the reference map, across all species
Calcium cation; Diacylglycerol; Prostaglandin E2; D-myo-Inositol 1,4,5-trisphosphate; Phosphatidylinositol-3,4,5-trisphosphate; Cyclic GMP-AMP

This pathway is Human cytomegalovirus infection - Equus caballus (horse).
KEGG pathway ecb05163
Class: Human Diseases > Infectious disease: viral

Human cytomegalovirus (HCMV) is an enveloped, double-stranded DNA virus that is a member of beta-herpesvirus family. HCMV is best known for causing significant morbidity and mortality in immunocompromised populations. As with other herpesviruses, HCMV gB and gH/gL envelope glycoproteins are essential for virus entry. HCMV gB could activate the PDGFRA, and induce activation of the oncogenic PI3-K/AKT pathway. Though it is unlikely that HCMV by itself can act as an oncogenic factor, HCMV may have an oncomodulatory role, to catalyze an oncogenic process that has already been initiated. US28, one of the four HCMV-encoded vGPCRs (US27, US28, UL33 and UL78), also has a specific role in the oncomodulatory properties. In addition, HCMV has developed numerous mechanisms for manipulating the host immune system. The virally encoded US2, US3, US6 and US11 gene products all interfere with major histocompatibility complex (MHC) class I antigen presentation. HCMV encodes several immediate early (IE) antiapoptotic proteins (IE1, IE2, vMIA and vICA). These proteins might avoid immune clearance of infected tumor cells by cytotoxic lymphocytes and NK cells.

## Related pathways
- Arachidonic acid metabolism; Proteasome; MAPK signaling pathway; NF-kappa B signaling pathway; Cell cycle; mTOR signaling pathway; PI3K-Akt signaling pathway; Apoptosis; Antigen processing and presentation; Cytosolic DNA-sensing pathway; JAK-STAT signaling pathway; TNF signaling pathway; Regulation of actin cytoskeleton

## References
- Michaelis M et al. The story of human cytomegalovirus and cancer: increasing evidence and open questions. Neoplasia 11:1-9 (2009) doi:10.1593/neo.81178
- Roy S and Arav-Boger R. New cell-signaling pathways for controlling cytomegalovirus replication. Am J Transplant 14:1249-58 (2014) doi:10.1111/ajt.12725
- Cinatl J et al. Molecular mechanisms of the modulatory effects of HCMV infection in tumor cell biology. Trends Mol Med 10:19-23 (2004) doi:10.1016/j.molmed.2003.11.002
- Evers DL et al. Cellular stress and signal transduction responses to human cytomegalovirus infection. Microbes Infect 6:1084-93 (2004) doi:10.1016/j.micinf.2004.05.026
- Murray MJ et al. Navigating the Host Cell Response during Entry into Sites of Latent Cytomegalovirus Infection. Pathogens 7:E30 (2018) doi:10.3390/pathogens7010030
- Campadelli-Fiume G et al. Integrins as Herpesvirus Receptors and Mediators of the Host Signalosome. Annu Rev Virol 3:215-236 (2016) doi:10.1146/annurev-virology-110615-035618
- Fu YZ et al. Human Cytomegalovirus Tegument Protein UL82 Inhibits STING-Mediated Signaling to Evade Antiviral Immunity. Cell Host Microbe 21:231-243 (2017) doi:10.1016/j.chom.2017.01.001
- Hancock MH and Nelson JA. Modulation of the NFkappab Signalling Pathway by Human Cytomegalovirus. Virology (Hyderabad) 1:104 (2017)
- Rahman MM and McFadden G. Modulation of NF-kappaB signalling by microbial pathogens. Nat Rev Microbiol 9:291-306 (2011) doi:10.1038/nrmicro2539
- Zhang J et al. Hijacking GPCRs by viral pathogens and tumor. Biochem Pharmacol 114:69-81 (2016) doi:10.1016/j.bcp.2016.03.021
- Lee S et al. US28, a Virally-Encoded GPCR as an Antiviral Target for Human Cytomegalovirus Infection. Biomol Ther (Seoul) 25:69-79 (2017) doi:10.4062/biomolther.2016.208
- Langemeijer EV et al. Constitutive beta-catenin signaling by the viral chemokine receptor US28. PLoS One 7:e48935 (2012) doi:10.1371/journal.pone.0048935
- Couty JP and Gershengorn MC. G-protein-coupled receptors encoded by human herpesviruses. Trends Pharmacol Sci 26:405-11 (2005) doi:10.1016/j.tips.2005.06.004
- Fiallos E et al. Human cytomegalovirus gene expression in long-term infected glioma stem cells. PLoS One 9:e116178 (2014) doi:10.1371/journal.pone.0116178
- Vischer HF et al. Herpesvirus-encoded GPCRs: neglected players in inflammatory and proliferative diseases? Nat Rev Drug Discov 13:123-39 (2014) doi:10.1038/nrd4189
- Slinger E et al. Herpesvirus-encoded GPCRs rewire cellular signaling. Mol Cell Endocrinol 331:179-84 (2011) doi:10.1016/j.mce.2010.04.007
- Murphy PM. Viral exploitation and subversion of the immune system through chemokine mimicry. Nat Immunol 2:116-22 (2001) doi:10.1038/84214
- Vischer HF et al. HCMV-encoded G-protein-coupled receptors as constitutively active modulators of cellular signaling networks. Trends Pharmacol Sci 27:56-63 (2006) doi:10.1016/j.tips.2005.11.006
- de Munnik SM et al. Modulation of cellular signaling by herpesvirus-encoded G protein-coupled receptors. Front Pharmacol 6:40 (2015) doi:10.3389/fphar.2015.00040
- Michelson S. Consequences of human cytomegalovirus mimicry. Hum Immunol 65:465-75 (2004) doi:10.1016/j.humimm.2004.02.002
- Tu CC et al. Human Cytomegalovirus UL111A and US27 Gene Products Enhance the CXCL12/CXCR4 Signaling Axis via Distinct Mechanisms. J Virol 92:e01981-17 (2018) doi:10.1128/JVI.01981-17
- Busillo JM and Benovic JL. Regulation of CXCR4 signaling. Biochim Biophys Acta 1768:952-63 (2007) doi:10.1016/j.bbamem.2006.11.002
- Noriega V et al. Diverse immune evasion strategies by human cytomegalovirus. Immunol Res 54:140-51 (2012) doi:10.1007/s12026-012-8304-8
- Loureiro J and Ploegh HL. Antigen presentation and the ubiquitin-proteasome system in host-pathogen interactions. Adv Immunol 92:225-305 (2006) doi:10.1016/S0065-2776(06)92006-9
- Fortunato EA et al. Exploitation of cellular signaling and regulatory pathways by human cytomegalovirus. Trends Microbiol 8:111-9 (2000) doi:10.1016/S0966-842X(00)01699-1
- Cinatl J Jr et al. Role of tumor cell immune escape mechanisms in cytomegalovirus-mediated oncomodulation. Med Res Rev 25:167-85 (2005) doi:10.1002/med.20018
- Cinatl J Jr et al. Oncomodulatory signals by regulatory proteins encoded by human cytomegalovirus: a novel role for viral infection in tumor progression. FEMS Microbiol Rev 28:59-77 (2004) doi:10.1016/j.femsre.2003.07.005
- Castillo JP and Kowalik TF. Human cytomegalovirus immediate early proteins and cell growth control. Gene 290:19-34 (2002) doi:10.1016/S0378-1119(02)00566-8
- Kalejta RF. Human cytomegalovirus pp71: a new viral tool to probe the mechanisms of cell cycle progression and oncogenesis controlled by the retinoblastoma family of tumor suppressors. J Cell Biochem 93:37-45 (2004) doi:10.1002/jcb.20177
- Brune W. Inhibition of programmed cell death by cytomegaloviruses. Virus Res 157:144-50 (2011) doi:10.1016/j.virusres.2010.10.012
- Brune W and Andoniou CE. Die Another Day: Inhibition of Cell Death Pathways by Cytomegalovirus. Viruses 9:E249 (2017) doi:10.3390/v9090249
- Yamin R et al. HCMV vCXCL1 Binds Several Chemokine Receptors and Preferentially Attracts Neutrophils over NK Cells by Interacting with CXCR2. Cell Rep 15:1542-1553 (2016) doi:10.1016/j.celrep.2016.04.042
- Wang X et al. Sulfation of the Human Cytomegalovirus Protein UL22A Enhances Binding to the Chemokine RANTES. Angew Chem Int Ed Engl 56:8490-8494 (2017) doi:10.1002/anie.201703059
